One subsystem of BMID000000141998_fly (Mouse-GEM), a genome-scale metabolic model of Drosophila melanogaster: 10 reactions and 1 gene.
The model file names no subsystems; reactions are grouped by the subsystem or pathway that their identifiers have in BiGG, VMH, KEGG or MetaCyc, so a group may be only a fragment of its pathway.

1. 1 3-methyl-2-oxobutanoate + 1 L-alanine zwitterion = 1 L-valine zwitterion + 1 pyruvate, EC 2.6.1.66
   L-alanine zwitterion + 3-methyl-2-oxobutanoate <-> pyruvate + L-valine zwitterion  (intracellular)
   Genes: Dmel_CG1673_i
   Note: BIGG: VPAMT
BRENDA: BR47703
KEGG: R01215
METACYC: VALINE-PYRUVATE-AMINOTRANSFER-RXN
MXNREF: MNXR5342
RHEA: 22912, 22913, 22914, 22915
SEED: rxn00904

2. 1 H2O + 1 acetyl-CoA(4-) + 1 pyruvate = 1 H(+) + 1 CoA + 1 D-citramalate(2-), EC 2.3.1.182
   H2O + pyruvate + acetyl-CoA(4-) <-> H(+) + CoA + D-citramalate(2-)  (intracellular)
   Note: BRENDA: BR48833, BS386205
KEGG: R07399
METACYC: RXN-7743
MXNREF: MNXR8806
RHEA: 19045, 19046, 19047, 19048
SEED: rxn05109
UPA: UCR07399, UER00066

3. 1 H2O + 1 citraconate(2-) = 1 D-citramalate(2-), EC 4.2.1.35
   H2O + citraconate(2-) <-> D-citramalate(2-)  (intracellular)
   Note: BRENDA: BR415
KEGG: R03896
METACYC: R-2-METHYLMALATE-DEHYDRATASE-RXN
MXNREF: MNXR7636
RHEA: 22332, 22333, 22334, 22335
SEED: rxn02749
UPA: UCR03896

4. 1 H(+) + 1 2-oxobutanoate + 1 pyruvate = 1 (S)-2-hydroxy-2-ethyl-3-oxobutanoate + 1 CO(2), EC 2.2.1.6, 4.1.3.18
   H(+) + pyruvate + 2-oxobutanoate -> CO(2) + (S)-2-hydroxy-2-ethyl-3-oxobutanoate  (intracellular)
   Note: BIGG: ACHBS, ACHBSm
BRENDA: BS386670
KEGG: R08648
METACYC: ACETOOHBUTSYN-RXN
MXNREF: MNXR385
RHEA: 27654, 27655, 27656, 27657
SEED: rxn08043

5. 1 H(+) + 1 (2S)-2-isopropyl-3-oxosuccinate(2-) = 1 CO(2) + 1 4-methyl-2-oxopentanoate, EC 1.1.1.85
   H(+) + (2S)-2-isopropyl-3-oxosuccinate(2-) -> CO(2) + 4-methyl-2-oxopentanoate  (intracellular)
   Note: BIGG: OMCDC, OMCDCm
KEGG: R01652
METACYC: RXN-7800
MXNREF: MNXR3962
RHEA: 25078, 25079, 25080, 25081
SEED: rxn01208
UPA: UCR01652

6. 1 H(+) + 1 NADH(2-) + 1 (2S)-2-isopropyl-3-oxosuccinate(2-) = 1 NAD(+) + 1 (2R,3S)-3-isopropylmalate(2-), EC 1.1.1.85
   H(+) + NADH(2-) + (2S)-2-isopropyl-3-oxosuccinate(2-) <-> NAD(+) + (2R,3S)-3-isopropylmalate(2-)  (intracellular)
   Note: BIGG: IPMD, IPMDr
BRENDA: BR47597
KEGG: R04426
METACYC: 3-ISOPROPYLMALDEHYDROG-RXN
MXNREF: MNXR3132
RHEA: 10892, 10893, 10894, 10895
SEED: rxn03062
UPA: UCR04426

7. 1 (2R,3S)-3-isopropylmalate(2-) = 1 2-isopropylmaleate(2-) + 1 H2O, EC 4.2.1.33
   (2R,3S)-3-isopropylmalate(2-) <-> H2O + 2-isopropylmaleate(2-)  (intracellular)
   Note: BIGG: IPPMIa
BIOPATH: RXN00952
BRENDA: BR413
KEGG: R04001
METACYC: RXN-8991
MXNREF: MNXR3133
RHEA: 10676, 10677, 10678, 10679
SEED: rxn02811
UPA: UCR04001

8. 1 (2S)-2-isopropylmalate(2-) = 1 2-isopropylmaleate(2-) + 1 H2O, EC 4.2.1.33
   (2S)-2-isopropylmalate(2-) <-> H2O + 2-isopropylmaleate(2-)  (intracellular)
   Note: BIGG: IPPMIb
BIOPATH: RXN01202
BRENDA: BR49521
KEGG: R03968
METACYC: 3-ISOPROPYLMALISOM-RXN
MXNREF: MNXR3134
RHEA: 16293, 16294, 16295, 16296
SEED: rxn02789
UPA: UCR03968

9. 1 H2O + 1 acetyl-CoA(4-) + 1 3-methyl-2-oxobutanoate = 1 H(+) + 1 CoA + 1 (2S)-2-isopropylmalate(2-), EC 2.3.3.13, 4.1.3.12
   H2O + acetyl-CoA(4-) + 3-methyl-2-oxobutanoate <-> H(+) + CoA + (2S)-2-isopropylmalate(2-)  (intracellular)
   Note: BIGG: IPPS, IPPSm
BIOPATH: RXN01115
BRENDA: BR47381
KEGG: R01213
METACYC: 2-ISOPROPYLMALATESYN-RXN
MXNREF: MNXR3135
RHEA: 21524, 21525, 21526, 21527
SEED: rxn00902
UPA: UCR01213, UER00070

10. 1 H2O + 1 (S)-3-methyl-2-oxovalerate = 1 (2R,3R)-2,3-dihydroxy-3-methylpentanoate, EC 4.2.1.9
   H2O + (S)-3-methyl-2-oxovalerate -> (2R,3R)-2,3-dihydroxy-3-methylpentanoate  (intracellular)
   Note: BIGG: DHAD2, DHAD2m
BIOPATH: RXN00766
KEGG: R05070
METACYC: DIHYDROXYMETVALDEHYDRAT-RXN
MXNREF: MNXR1536
RHEA: 27694, 27695, 27696, 27697
SEED: rxn03437, rxn09889
UPA: UCR05070, UER00057

Subsystem: Valine, leucine and isoleucine biosynthesis